Protein modification (part 1 of 2)
Digitaria exilis, MapMan bin assignment (PLAZA 5.0)

Identifier: 18
Child terms with annotated genes: Protein modification > glycosylation (131); Protein modification > methylation (9); Protein modification > targeting peptide maturation (79); Protein modification > cysteine disulfide formation (29); Protein modification > protein folding (96); Protein modification > acetylation (20); Protein modification > lipidation (39); Protein modification > phosphorylation (1364); Protein modification > ADP-ribosylation (13); Protein modification > tyrosine sulfation (2); Protein modification > S-nitrosylation (6); Protein modification > S-glutathionylation (31); Protein modification > hydroxylation (19)

Protein modification > glycosylation (131):
Dexi1A01G0008040, Dexi2B01G0033820, Dexi9A01G0042940, Dexi6A01G0020740, Dexi9A01G0003180, Dexi2A01G0011800, Dexi4A01G0022360, Dexi1A01G0014120, Dexi5A01G0037020, Dexi3B01G0037280, Dexi7A01G0017100, Dexi5B01G0036240, Dexi9A01G0048300, Dexi9A01G0002890, DexiUA01G0007120, Dexi9A01G0004660, Dexi2B01G0011110, Dexi3B01G0004310, Dexi7A01G0016310, Dexi3B01G0005080, Dexi4B01G0010300, Dexi3A01G0009180, Dexi7B01G0015200, Dexi1B01G0022650, Dexi2B01G0030570,
Dexi2A01G0011330, Dexi3A01G0023780, Dexi1A01G0023810, Dexi6B01G0009580, Dexi9B01G0002620, Dexi4A01G0016470, Dexi6A01G0002790, Dexi3B01G0009300, Dexi9B01G0030330, Dexi5A01G0013020, Dexi4A01G0009170, Dexi1A01G0013790, Dexi9B01G0016840, Dexi1A01G0018170, Dexi6A01G0012430, Dexi9B01G0042050, Dexi3A01G0035380, Dexi1B01G0012970, Dexi4A01G0012350, Dexi5B01G0033180, Dexi3A01G0005070, Dexi1B01G0007740, Dexi3A01G0025430, DexiUA01G0024920, DexiUA01G0012640,
Dexi7B01G0023640, Dexi7A01G0004470, Dexi2A01G0031680, Dexi7B01G0012460, Dexi9A01G0036860, Dexi4B01G0011920, Dexi1B01G0022870, Dexi3A01G0033780, Dexi9A01G0031480, Dexi5A01G0033030, Dexi3B01G0026120, Dexi4B01G0000850, Dexi9A01G0042830, Dexi9B01G0047700, Dexi7B01G0017700, Dexi5A01G0034990, Dexi5A01G0036280, Dexi5A01G0002340, Dexi7A01G0002390, Dexi5B01G0017420, Dexi4B01G0016260, Dexi4B01G0021590, Dexi3A01G0018670, Dexi6B01G0019730, Dexi2A01G0006260,
Dexi5B01G0040080, Dexi7A01G0022930, Dexi7A01G0011780, Dexi2A01G0031080, Dexi9B01G0004430, Dexi7A01G0018140, Dexi7B01G0018790, Dexi9A01G0017160, Dexi5A01G0012540, Dexi6B01G0014580, Dexi2A01G0007210, Dexi5B01G0036960, Dexi5B01G0012840, Dexi9B01G0002910, Dexi4A01G0011790, Dexi4A01G0005930, Dexi3B01G0019130, Dexi1B01G0013340, Dexi4A01G0011830, Dexi5A01G0017090, Dexi5B01G0013320, Dexi3B01G0035350, Dexi6B01G0010650, Dexi5B01G0026950, Dexi9A01G0044280,
Dexi3B01G0005100, Dexi4A01G0000760, Dexi4B01G0004950, Dexi4A01G0011840, Dexi7B01G0003380, Dexi9B01G0035660, Dexi6A01G0017700, Dexi6B01G0016360, Dexi9B01G0044530, Dexi2B01G0005790, Dexi9B01G0017440, Dexi9B01G0004450, Dexi9A01G0045270, Dexi7B01G0016920, Dexi5A01G0026720, Dexi9B01G0041930, Dexi9B01G0043560, Dexi3B01G0024470, Dexi5B01G0005190, Dexi2A01G0035080, Dexi2B01G0006640, Dexi7A01G0014320, Dexi9B01G0004560, Dexi9A01G0004800, Dexi7B01G0005370,
Dexi5B01G0002400, Dexi2B01G0029960, Dexi5B01G0035010, Dexi4B01G0012430, Dexi4A01G0011820, Dexi4A01G0009950

Protein modification > methylation (9):
- Dexi4A01G0000340
- Dexi4A01G0002900
- Dexi4B01G0000350
- Dexi4B01G0000400
- Dexi4B01G0003170
- Dexi6A01G0004220
- Dexi6B01G0003920
- Dexi7A01G0017980
- DexiUA01G0019200

Protein modification > targeting peptide maturation (79):
- Dexi1A01G0001320
- Dexi1A01G0009690
- Dexi1A01G0011640
- Dexi1A01G0011790
- Dexi1A01G0026770
- Dexi1A01G0028370
- Dexi1A01G0031930
- Dexi1A01G0032170
- Dexi1B01G0001310
- Dexi1B01G0009270
- Dexi1B01G0011040
- Dexi1B01G0011220
- Dexi1B01G0025620
- Dexi1B01G0027050
- Dexi1B01G0030940
- Dexi1B01G0031150
- Dexi2A01G0019350
- Dexi2A01G0025630
- Dexi2B01G0018140
- Dexi2B01G0024230
- Dexi3A01G0004060
- Dexi3A01G0018410
- Dexi3A01G0025710
- Dexi3A01G0032470
- Dexi3B01G0004080
- Dexi3B01G0018900
- Dexi3B01G0026350
- Dexi3B01G0034030
- Dexi4A01G0004770
- Dexi4A01G0018100
- Dexi4A01G0021580
- Dexi4A01G0024660
- Dexi4B01G0006150
- Dexi4B01G0017680
- Dexi4B01G0020840
- Dexi4B01G0024030
- Dexi5A01G0003440
- Dexi5A01G0007100
- Dexi5A01G0012980
- Dexi5A01G0022040
- Dexi5A01G0022460
- Dexi5A01G0024910
- Dexi5A01G0036510
- Dexi5A01G0039490
- Dexi5A01G0039950
- Dexi5B01G0003480
- Dexi5B01G0007530
- Dexi5B01G0013270
- Dexi5B01G0022140
- Dexi5B01G0022690
- Dexi5B01G0025140
- Dexi5B01G0036430
- Dexi5B01G0039160
- Dexi5B01G0039620
- Dexi6B01G0020340
- Dexi7A01G0000730
- Dexi7A01G0007700
- Dexi7A01G0007710
- Dexi7A01G0010300
- Dexi7A01G0024270
- Dexi7B01G0008670
- Dexi7B01G0011130
- Dexi7B01G0024790
- Dexi8A01G0009710
- Dexi8A01G0009720
- Dexi8A01G0015820
- Dexi8B01G0008700
- Dexi8B01G0008710
- Dexi8B01G0013960
- Dexi9A01G0005720
- Dexi9A01G0007490
- Dexi9A01G0017370
- Dexi9A01G0043220
- Dexi9A01G0047080
- Dexi9B01G0005450
- Dexi9B01G0007150
- Dexi9B01G0042470
- DexiUA01G0014020
- DexiUA01G0025350

Protein modification > cysteine disulfide formation (29):
- Dexi9B01G0047430
- Dexi7B01G0014060
- Dexi1A01G0002010
- Dexi9A01G0048020
- Dexi7A01G0006720
- Dexi7B01G0007890
- Dexi3A01G0012160
- Dexi1B01G0015560
- Dexi9A01G0009930
- Dexi2B01G0018410
- DexiUA01G0008110
- Dexi9B01G0037870
- Dexi9A01G0038910
- Dexi1A01G0016630
- Dexi1B01G0002060
- Dexi5B01G0015440
- Dexi3A01G0017030
- Dexi8A01G0006340
- Dexi3B01G0012230
- Dexi2B01G0018050
- Dexi7A01G0013280
- Dexi2A01G0019650
- Dexi9B01G0009520
- Dexi3B01G0017490
- Dexi5A01G0015300
- Dexi4B01G0006160
- Dexi7B01G0007700
- Dexi8B01G0005500
- Dexi2A01G0019270

Protein modification > protein folding (96):
Dexi1A01G0001390, Dexi1A01G0001730, Dexi1A01G0003220, Dexi1A01G0005380, Dexi1A01G0008540, Dexi1A01G0014170, Dexi1A01G0015520, Dexi1A01G0028390, Dexi1A01G0028440, Dexi1B01G0001380, Dexi1B01G0001660, Dexi1B01G0003320, Dexi1B01G0005110, Dexi1B01G0007860, Dexi1B01G0013380, Dexi1B01G0027030, Dexi2A01G0004840, Dexi2A01G0005690, Dexi2A01G0014230, Dexi2A01G0017330, Dexi2A01G0022350, Dexi2A01G0024380, Dexi2A01G0027050, Dexi2A01G0037150, Dexi2B01G0004320,
Dexi2B01G0005110, Dexi2B01G0013210, Dexi2B01G0016300, Dexi2B01G0020800, Dexi2B01G0023080, Dexi2B01G0025700, Dexi2B01G0036140, Dexi3A01G0002670, Dexi3A01G0014080, Dexi3A01G0021860, Dexi3B01G0002770, Dexi3B01G0014310, Dexi3B01G0022480, Dexi4A01G0001900, Dexi4A01G0008230, Dexi4A01G0012520, Dexi4A01G0019930, Dexi4A01G0020470, Dexi4A01G0023030, Dexi4B01G0001990, Dexi4B01G0008580, Dexi4B01G0012610, Dexi4B01G0019460, Dexi4B01G0019900, Dexi4B01G0022520,
Dexi4B01G0022530, Dexi4B01G0022540, Dexi5A01G0013590, Dexi5A01G0036590, Dexi5B01G0036460, Dexi6A01G0010530, Dexi6A01G0012280, Dexi6A01G0012820, Dexi6A01G0019080, Dexi6A01G0020030, Dexi6A01G0021180, Dexi6A01G0021340, Dexi6B01G0010520, Dexi6B01G0011010, Dexi6B01G0017990, Dexi6B01G0019090, Dexi6B01G0020150, Dexi6B01G0020310, Dexi7A01G0001380, Dexi7A01G0003560, Dexi7A01G0007720, Dexi7A01G0013380, Dexi7A01G0021960, Dexi7B01G0000380, Dexi7B01G0001120,
Dexi7B01G0002290, Dexi7B01G0004440, Dexi7B01G0008680, Dexi7B01G0022710, Dexi9A01G0003930, Dexi9A01G0010150, Dexi9A01G0011690, Dexi9A01G0034690, Dexi9A01G0034700, Dexi9A01G0037090, Dexi9A01G0044000, Dexi9B01G0003640, Dexi9B01G0009740, Dexi9B01G0016600, Dexi9B01G0033440, Dexi9B01G0035930, Dexi9B01G0043270, DexiUA01G0005440, DexiUA01G0013720, DexiUA01G0018640, DexiUA01G0024640

Protein modification > acetylation (20):
Dexi5B01G0040130, Dexi3B01G0027840, Dexi1B01G0027600, Dexi1B01G0029360, Dexi3A01G0027060, Dexi1B01G0022950, Dexi5B01G0020510, Dexi9A01G0012270, Dexi5A01G0020350, Dexi6A01G0005090, Dexi8B01G0010000, Dexi1A01G0030760, Dexi1A01G0023880, Dexi1B01G0029610, Dexi1A01G0027920, Dexi6B01G0004730, Dexi8A01G0011100, Dexi3A01G0027050, Dexi1A01G0030440, Dexi5B01G0020060

Protein modification > lipidation (39):
Dexi1A01G0009380, Dexi1A01G0018490, Dexi1A01G0023630, Dexi1B01G0009020, Dexi1B01G0022680, Dexi2A01G0011940, Dexi2A01G0017550, Dexi2A01G0023140, Dexi2B01G0011230, Dexi2B01G0021810, Dexi3A01G0030320, Dexi3A01G0034230, Dexi3B01G0020380, Dexi3B01G0020400, Dexi3B01G0031620, Dexi3B01G0035950, Dexi4A01G0005290, Dexi4A01G0018680, Dexi4B01G0005560, Dexi4B01G0016520, Dexi4B01G0018340, Dexi5A01G0011060, Dexi5A01G0023600, Dexi5A01G0035990, Dexi5A01G0036000,
Dexi5A01G0038270, Dexi5B01G0011350, Dexi5B01G0035970, Dexi7A01G0023090, Dexi7A01G0024260, Dexi7B01G0023810, Dexi7B01G0024780, Dexi8A01G0012180, Dexi9A01G0047590, Dexi9B01G0046920, Dexi9B01G0047690, DexiUA01G0004980, DexiUA01G0005130, DexiUA01G0009050

Protein modification > phosphorylation (1364):
Dexi3A01G0022870, Dexi5B01G0007980, Dexi1B01G0009640, Dexi9A01G0018370, Dexi3B01G0019730, Dexi3B01G0016000, Dexi9B01G0035400, Dexi9A01G0028700, Dexi5B01G0033170, Dexi9A01G0024590, Dexi3B01G0016010, Dexi7A01G0017960, Dexi7B01G0015310, Dexi7B01G0024240, Dexi3A01G0019160, Dexi2B01G0029970, Dexi3B01G0011700, Dexi5A01G0002800, Dexi5A01G0014780, Dexi3A01G0012490, Dexi9B01G0002780, Dexi9A01G0030050, Dexi3A01G0024740, Dexi1B01G0023350, Dexi2A01G0002630,
Dexi5A01G0002780, Dexi1A01G0016510, Dexi1B01G0006100, Dexi2B01G0022770, Dexi9A01G0010900, Dexi1B01G0013120, Dexi1B01G0029940, Dexi6A01G0009410, Dexi2B01G0003720, Dexi9A01G0001400, Dexi9B01G0047840, Dexi5B01G0028990, Dexi9B01G0026110, Dexi3B01G0004290, Dexi9B01G0002550, Dexi7A01G0014200, Dexi6A01G0018220, Dexi6B01G0016470, Dexi2A01G0006950, Dexi5B01G0034590, Dexi9B01G0038930, Dexi2A01G0028890, Dexi9A01G0032900, Dexi3A01G0020420, Dexi5A01G0018190,
Dexi5B01G0013920, Dexi3A01G0035410, Dexi4A01G0016500, Dexi7A01G0005780, Dexi2B01G0002240, Dexi3A01G0025190, Dexi2A01G0025820, Dexi5A01G0011010, Dexi3B01G0023240, Dexi3A01G0022550, Dexi5B01G0023810, Dexi7B01G0017380, Dexi5A01G0037340, Dexi9A01G0002780, Dexi1A01G0009930, Dexi5A01G0026810, Dexi4B01G0002140, Dexi9B01G0018930, Dexi4A01G0024320, Dexi1A01G0030860, Dexi4B01G0022790, Dexi5B01G0034140, Dexi5A01G0016940, Dexi9B01G0001750, Dexi1B01G0000890,
Dexi8B01G0006960, Dexi8A01G0012500, Dexi7B01G0022390, Dexi5B01G0005320, Dexi4B01G0022840, Dexi1B01G0028490, Dexi4A01G0005870, Dexi3A01G0017180, Dexi7B01G0011300, Dexi9B01G0036190, Dexi7A01G0014430, Dexi1A01G0009320, Dexi2A01G0025410, Dexi4A01G0006350, Dexi1B01G0029590, Dexi6A01G0007860, Dexi5B01G0018840, Dexi9B01G0008330, Dexi2A01G0036980, Dexi5A01G0004470, Dexi5A01G0011090, Dexi8B01G0015810, Dexi3B01G0016270, Dexi1A01G0032230, Dexi4A01G0007920,
Dexi5A01G0038500, Dexi1A01G0027470, Dexi4A01G0008180, Dexi9A01G0036870, Dexi1A01G0026120, Dexi4A01G0002850, Dexi3B01G0037540, Dexi7A01G0016940, Dexi3A01G0005720, DexiUA01G0010100, Dexi8A01G0005390, Dexi3B01G0009420, Dexi3A01G0020320, Dexi3B01G0020730, Dexi6B01G0019060, Dexi1B01G0007130, Dexi5B01G0024200, DexiUA01G0009700, Dexi6B01G0009440, Dexi9B01G0037970, Dexi9A01G0045350, Dexi5A01G0020730, Dexi5A01G0030160, Dexi3B01G0027760, Dexi8B01G0004100,
Dexi9B01G0026360, Dexi9B01G0012050, Dexi9B01G0041250, Dexi4A01G0018280, Dexi5A01G0003620, Dexi2B01G0023850, Dexi7A01G0016590, Dexi5A01G0017960, Dexi9A01G0012370, Dexi9B01G0002770, Dexi6B01G0016030, Dexi1B01G0023440, DexiUA01G0020990, Dexi7A01G0021420, Dexi4B01G0012200, Dexi8A01G0000840, Dexi5A01G0030690, Dexi3A01G0001100, DexiUA01G0010550, Dexi4B01G0002390, Dexi9B01G0040770, Dexi2A01G0032080, Dexi5B01G0001340, Dexi3B01G0036770, Dexi3A01G0033590,
Dexi3A01G0026950, Dexi3A01G0000780, Dexi7A01G0024080, Dexi9B01G0000430, Dexi3A01G0023490, Dexi3B01G0022030, Dexi6B01G0019000, Dexi9A01G0028640, Dexi7A01G0013410, Dexi2B01G0009230, Dexi3B01G0010450, Dexi9A01G0033370, Dexi4B01G0018980, Dexi5A01G0019230, Dexi9B01G0007550, Dexi1A01G0027170, Dexi9A01G0049290, Dexi3B01G0031000, Dexi2B01G0010930, Dexi7A01G0021050, Dexi3A01G0000410, Dexi9A01G0030210, Dexi9B01G0029410, Dexi6A01G0014670, Dexi9A01G0011270,
Dexi5B01G0000280, Dexi2B01G0002530, Dexi2B01G0007200, Dexi9B01G0047980, Dexi1A01G0031780, Dexi7B01G0017560, Dexi1B01G0024030, Dexi2A01G0036870, Dexi3A01G0009950, Dexi4A01G0015540, Dexi3A01G0000470, Dexi7A01G0009190, Dexi5A01G0039340, Dexi7B01G0003750, Dexi3A01G0035670, Dexi9A01G0024130, Dexi8B01G0004480, Dexi1A01G0019010, Dexi9A01G0047280, Dexi2A01G0002710, Dexi9B01G0012660, Dexi1B01G0008970, Dexi3A01G0036410, Dexi9A01G0040830, Dexi2A01G0037410,
DexiUA01G0008440, Dexi1A01G0019650, Dexi8B01G0001720, Dexi3B01G0035800, Dexi6A01G0001000, Dexi3B01G0036490, Dexi4B01G0015630, Dexi9B01G0017870, Dexi8A01G0000460, Dexi3B01G0011210, Dexi2B01G0011950, Dexi6A01G0019940, Dexi1A01G0017290, Dexi9A01G0018520, Dexi9A01G0003030, Dexi1A01G0005980, Dexi5B01G0021320, Dexi4B01G0013430, Dexi5B01G0032160, Dexi7B01G0016340, Dexi3A01G0005520, Dexi6B01G0002090, Dexi3B01G0021470, Dexi3A01G0013510, Dexi9A01G0042110,
Dexi2B01G0016820, Dexi7B01G0012800, Dexi7A01G0018800, Dexi9B01G0010820, Dexi3A01G0021610, Dexi2A01G0002530, DexiUA01G0009840, Dexi2A01G0000790, Dexi1A01G0025180, Dexi9B01G0022550, Dexi8A01G0000420, Dexi1A01G0032360, Dexi9B01G0032410, Dexi7A01G0004240, Dexi6B01G0014950, Dexi2B01G0025880, Dexi1B01G0019430, Dexi9A01G0007530, Dexi3A01G0018140, Dexi9A01G0019380, Dexi9A01G0005630, Dexi3B01G0023470, Dexi5B01G0024100, Dexi6B01G0012960, Dexi6A01G0013950,
Dexi4B01G0018470, Dexi1B01G0002480, Dexi9B01G0028470, Dexi9B01G0037280, Dexi6A01G0010490, Dexi2A01G0027240, Dexi4A01G0005810, Dexi4B01G0001690, Dexi9B01G0047190, Dexi6A01G0001710, Dexi9A01G0000470, Dexi9B01G0020580, Dexi5B01G0031140, Dexi6A01G0019370, Dexi5B01G0000730, Dexi3A01G0019260, Dexi9A01G0027100, Dexi3B01G0015450, Dexi5A01G0000750, Dexi7B01G0014970, Dexi3B01G0004760, Dexi9B01G0020240, Dexi7A01G0013580, Dexi9B01G0036220, Dexi7A01G0008090,
Dexi9A01G0008380, Dexi3A01G0036800, Dexi1A01G0031440, Dexi3B01G0026580, Dexi6B01G0020130, Dexi5A01G0035850, Dexi2A01G0021650, Dexi4A01G0002870, Dexi8A01G0000510, Dexi4B01G0005010, Dexi1B01G0002030, Dexi4B01G0004480, Dexi7B01G0004500, Dexi1B01G0007050, Dexi9B01G0044660, Dexi9A01G0027020, Dexi6A01G0001900, Dexi1A01G0029840, Dexi9B01G0005400, Dexi7B01G0011470, Dexi5B01G0014040, Dexi9A01G0008710, Dexi2A01G0003910, Dexi7A01G0016780, Dexi4B01G0021130,
Dexi3B01G0022560, Dexi9A01G0021050, Dexi1A01G0022970, Dexi4A01G0018500, Dexi9B01G0027800, Dexi9B01G0035280, Dexi9A01G0036720, Dexi4B01G0022990, Dexi4A01G0023410, Dexi5B01G0004990, Dexi9B01G0028780, Dexi7B01G0021740, Dexi2A01G0000470, Dexi3B01G0037750, Dexi9A01G0033910, Dexi7B01G0022360, Dexi8B01G0016150, Dexi7A01G0009000, Dexi1A01G0023720, Dexi3B01G0000910, Dexi3B01G0030450, Dexi2A01G0017080, Dexi4A01G0016170, Dexi4A01G0021880, Dexi6A01G0001290,
Dexi5A01G0018490, Dexi4B01G0015320, Dexi2A01G0019020, Dexi7B01G0021140, Dexi5A01G0014790, Dexi9B01G0026140, Dexi1A01G0007250, Dexi9B01G0020210, Dexi9B01G0016460, Dexi5B01G0014950, Dexi7A01G0015340, Dexi8B01G0012270, Dexi5A01G0037060, Dexi4B01G0005690, Dexi5A01G0031940, DexiUA01G0015000, Dexi1A01G0018090, Dexi5B01G0025000, Dexi2B01G0015650, Dexi9A01G0001690, Dexi5B01G0020410, Dexi3B01G0012660, Dexi6A01G0000530, Dexi1B01G0017530, Dexi6A01G0017810,
Dexi5A01G0002500, Dexi1A01G0020780, Dexi2A01G0009910, DexiUA01G0020740, Dexi2A01G0030030, Dexi9B01G0015500, Dexi3A01G0028880, Dexi9A01G0013330, Dexi8B01G0001890, Dexi3A01G0021930, Dexi2B01G0003900, Dexi9B01G0006790, Dexi2B01G0026440, Dexi9A01G0011290, DexiUA01G0013100, Dexi3A01G0002000, Dexi9B01G0015950, Dexi3A01G0008530, Dexi5B01G0014880, Dexi1A01G0022740, Dexi1A01G0015590, Dexi9A01G0011960, DexiUA01G0015040, Dexi2A01G0003120, Dexi6B01G0015710,
Dexi9A01G0005970, Dexi5A01G0034850, Dexi1A01G0022310, Dexi2A01G0013720, Dexi5A01G0033820, Dexi7A01G0021720, Dexi7B01G0001420, Dexi7B01G0014200, Dexi7B01G0019040, Dexi5B01G0030490, Dexi3B01G0000320, Dexi3A01G0010260, DexiUA01G0013410, Dexi5B01G0019550, Dexi9A01G0027060, Dexi9A01G0022310, Dexi9B01G0021720, Dexi7A01G0023990, Dexi4B01G0014830, Dexi7B01G0020760, Dexi3A01G0006940, Dexi5B01G0003460, Dexi1A01G0027590, Dexi9A01G0015230, Dexi1B01G0006320,
Dexi5A01G0028740, Dexi3B01G0035460, Dexi9B01G0033530, Dexi2B01G0023440, Dexi7A01G0008650, Dexi8B01G0011310, Dexi2A01G0024710, Dexi9A01G0008410, Dexi9B01G0035380, Dexi3A01G0025920, Dexi3A01G0000320, Dexi9A01G0042040, Dexi4A01G0012100, Dexi2A01G0004090, Dexi1B01G0030650, Dexi3A01G0030010, Dexi5B01G0021540, Dexi3A01G0015070, Dexi1A01G0023480, Dexi1A01G0018890, Dexi1B01G0028990, Dexi8B01G0005090, Dexi9A01G0031050, Dexi1B01G0026020, Dexi9B01G0041680,
Dexi4B01G0004470, Dexi3B01G0029610, Dexi6A01G0002220, Dexi8B01G0005220, Dexi7A01G0015400, Dexi3A01G0001860, Dexi2A01G0010200, Dexi1A01G0027980, Dexi5A01G0000620, Dexi4B01G0006990, Dexi9A01G0007780, Dexi3B01G0037620, Dexi6B01G0001670, Dexi3A01G0017300, Dexi7A01G0021400, Dexi5A01G0030570, Dexi7B01G0020720, Dexi6B01G0001110, Dexi4A01G0013390, Dexi9B01G0046440, Dexi3A01G0010270, Dexi4B01G0019470, Dexi3A01G0021450, Dexi4B01G0011450, Dexi9A01G0028670,
Dexi4A01G0014820, Dexi8B01G0006930, Dexi5B01G0024330, Dexi1B01G0028430, Dexi4A01G0022580, Dexi4A01G0000620, Dexi5B01G0035820, Dexi9A01G0039880, Dexi9A01G0048470, Dexi2A01G0000900, Dexi7A01G0010470, Dexi3B01G0015430, Dexi3A01G0013150, Dexi9B01G0007980, Dexi9A01G0020650, Dexi2B01G0026340, Dexi5B01G0014620, Dexi9B01G0002980, Dexi1B01G0011610, Dexi5B01G0019480, Dexi2A01G0019690, Dexi5A01G0027570, Dexi9A01G0036740, Dexi5A01G0028540, Dexi5A01G0013910,
Dexi6A01G0000660, Dexi5B01G0028760, Dexi2A01G0002370, Dexi5A01G0029500, Dexi2A01G0011530, Dexi1A01G0010470, Dexi8A01G0015850, Dexi3B01G0007740, Dexi4B01G0007350, DexiUA01G0021040, Dexi2B01G0011660, DexiUA01G0005320, Dexi4A01G0021590, Dexi8B01G0000690, Dexi2B01G0011350, Dexi1A01G0021970, Dexi5A01G0002470, Dexi3B01G0022180, Dexi2A01G0016420, Dexi4B01G0011670, Dexi8A01G0005410, Dexi8B01G0005140, Dexi2B01G0033280, Dexi6B01G0015600, Dexi7B01G0022080,
Dexi9B01G0008680, Dexi4B01G0016280, Dexi8B01G0004500, Dexi3A01G0036820, Dexi5A01G0023540, Dexi5A01G0014410, Dexi5B01G0013930, Dexi1A01G0019130, Dexi7B01G0008940, Dexi2A01G0007890, Dexi3A01G0021460, Dexi7B01G0024630, Dexi2A01G0034590, Dexi4B01G0001600, Dexi1B01G0015540, Dexi9A01G0008430, Dexi1A01G0012430, Dexi2A01G0036260, DexiUA01G0019780, Dexi9B01G0027710, Dexi2A01G0027810, Dexi5B01G0024550, Dexi1A01G0010200, Dexi2B01G0007150, Dexi7A01G0015620
